UDP-alpha-D-glucuronate biosynthesis in Escovopsis weberi

Class: Nucleotide-sugar biosynthesis. Proteins placed by automatic annotation (unreviewed entries).

Sub-pathway: UDP-alpha-D-glucuronate from UDP-alpha-D-glucose
Step 1 of 1: UDP-glucose 6-dehydrogenase (EC 1.1.1.22). Genes: ESCO_002096 (A0A0M8MYP2)
  UDP-alpha-D-glucose + 2 NAD(+) + H2O = UDP-alpha-D-glucuronate + 2 NADH + 3 H(+) [RHEA:23596]
